# LOC103320515 targets (part 1 of 2)

Organism: Prunus mume
Source: PlantRegMap
Method: promoter scan with the factor's binding motif, no further support

Genes with the motif in their promoter (3640):
AG, CBF, ERS1, LOC103318529, LOC103318533, LOC103318538, LOC103318546, LOC103318549, LOC103318553, LOC103318566, LOC103318569, LOC103318585, LOC103318594, LOC103318597, LOC103318605, LOC103318609, LOC103318613, LOC103318615, LOC103318616, LOC103318624, LOC103318627, LOC103318634, LOC103318641, LOC103318646, LOC103318647,
LOC103318662, LOC103318685, LOC103318695, LOC103318708, LOC103318715, LOC103318731, LOC103318746, LOC103318757, LOC103318767, LOC103318768, LOC103318777, LOC103318783, LOC103318788, LOC103318794, LOC103318795, LOC103318797, LOC103318800, LOC103318801, LOC103318807, LOC103318810, LOC103318819, LOC103318830, LOC103318848, LOC103318859, LOC103318864,
LOC103318872, LOC103318883, LOC103318891, LOC103318894, LOC103318907, LOC103318934, LOC103318941, LOC103318947, LOC103318950, LOC103318953, LOC103318964, LOC103318979, LOC103318983, LOC103318988, LOC103318989, LOC103318990, LOC103318992, LOC103318995, LOC103319007, LOC103319010, LOC103319023, LOC103319027, LOC103319035, LOC103319036, LOC103319038,
LOC103319048, LOC103319049, LOC103319060, LOC103319066, LOC103319067, LOC103319077, LOC103319106, LOC103319122, LOC103319136, LOC103319142, LOC103319147, LOC103319155, LOC103319156, LOC103319158, LOC103319159, LOC103319161, LOC103319165, LOC103319172, LOC103319173, LOC103319183, LOC103319200, LOC103319212, LOC103319225, LOC103319242, LOC103319243,
LOC103319245, LOC103319246, LOC103319252, LOC103319253, LOC103319274, LOC103319275, LOC103319287, LOC103319302, LOC103319304, LOC103319306, LOC103319308, LOC103319316, LOC103319326, LOC103319328, LOC103319329, LOC103319333, LOC103319334, LOC103319338, LOC103319355, LOC103319363, LOC103319366, LOC103319395, LOC103319405, LOC103319408, LOC103319410,
LOC103319421, LOC103319422, LOC103319427, LOC103319431, LOC103319439, LOC103319466, LOC103319468, LOC103319470, LOC103319480, LOC103319481, LOC103319484, LOC103319492, LOC103319518, LOC103319550, LOC103319555, LOC103319556, LOC103319561, LOC103319564, LOC103319566, LOC103319572, LOC103319579, LOC103319582, LOC103319592, LOC103319615, LOC103319623,
LOC103319630, LOC103319634, LOC103319640, LOC103319641, LOC103319642, LOC103319646, LOC103319648, LOC103319649, LOC103319681, LOC103319695, LOC103319697, LOC103319699, LOC103319712, LOC103319722, LOC103319736, LOC103319753, LOC103319759, LOC103319769, LOC103319784, LOC103319790, LOC103319795, LOC103319799, LOC103319800, LOC103319801, LOC103319803,
LOC103319809, LOC103319832, LOC103319835, LOC103319836, LOC103319837, LOC103319841, LOC103319844, LOC103319846, LOC103319849, LOC103319858, LOC103319860, LOC103319874, LOC103319875, LOC103319881, LOC103319899, LOC103319905, LOC103319917, LOC103319921, LOC103319923, LOC103319930, LOC103319937, LOC103319938, LOC103319978, LOC103319986, LOC103319991,
LOC103319996, LOC103320007, LOC103320026, LOC103320030, LOC103320036, LOC103320044, LOC103320054, LOC103320058, LOC103320068, LOC103320081, LOC103320083, LOC103320087, LOC103320089, LOC103320106, LOC103320125, LOC103320137, LOC103320143, LOC103320145, LOC103320147, LOC103320162, LOC103320168, LOC103320173, LOC103320181, LOC103320200, LOC103320210,
LOC103320230, LOC103320244, LOC103320251, LOC103320253, LOC103320271, LOC103320288, LOC103320289, LOC103320297, LOC103320307, LOC103320310, LOC103320311, LOC103320314, LOC103320316, LOC103320320, LOC103320341, LOC103320342, LOC103320345, LOC103320350, LOC103320351, LOC103320353, LOC103320364, LOC103320370, LOC103320373, LOC103320377, LOC103320386,
LOC103320390, LOC103320400, LOC103320410, LOC103320419, LOC103320420, LOC103320423, LOC103320430, LOC103320437, LOC103320441, LOC103320446, LOC103320464, LOC103320476, LOC103320478, LOC103320480, LOC103320502, LOC103320510, LOC103320511, LOC103320517, LOC103320521, LOC103320527, LOC103320533, LOC103320545, LOC103320547, LOC103320560, LOC103320562,
LOC103320571, LOC103320585, LOC103320594, LOC103320596, LOC103320597, LOC103320602, LOC103320606, LOC103320608, LOC103320621, LOC103320623, LOC103320628, LOC103320634, LOC103320637, LOC103320642, LOC103320649, LOC103320652, LOC103320673, LOC103320674, LOC103320682, LOC103320689, LOC103320694, LOC103320700, LOC103320705, LOC103320718, LOC103320723,
LOC103320730, LOC103320736, LOC103320737, LOC103320741, LOC103320744, LOC103320746, LOC103320747, LOC103320753, LOC103320764, LOC103320766, LOC103320795, LOC103320811, LOC103320829, LOC103320830, LOC103320836, LOC103320858, LOC103320863, LOC103320880, LOC103320885, LOC103320890, LOC103320896, LOC103320917, LOC103320936, LOC103320941, LOC103320946,
LOC103320949, LOC103320957, LOC103320962, LOC103320970, LOC103320971, LOC103320972, LOC103320979, LOC103320986, LOC103320990, LOC103321001, LOC103321004, LOC103321005, LOC103321011, LOC103321026, LOC103321029, LOC103321037, LOC103321038, LOC103321043, LOC103321044, LOC103321059, LOC103321061, LOC103321062, LOC103321065, LOC103321073, LOC103321075,
LOC103321082, LOC103321083, LOC103321086, LOC103321100, LOC103321109, LOC103321118, LOC103321122, LOC103321128, LOC103321131, LOC103321132, LOC103321138, LOC103321139, LOC103321149, LOC103321150, LOC103321152, LOC103321155, LOC103321163, LOC103321164, LOC103321171, LOC103321176, LOC103321177, LOC103321179, LOC103321180, LOC103321182, LOC103321187,
LOC103321200, LOC103321203, LOC103321206, LOC103321209, LOC103321218, LOC103321227, LOC103321243, LOC103321261, LOC103321274, LOC103321280, LOC103321294, LOC103321296, LOC103321301, LOC103321304, LOC103321309, LOC103321314, LOC103321316, LOC103321341, LOC103321344, LOC103321348, LOC103321361, LOC103321363, LOC103321369, LOC103321375, LOC103321381,
LOC103321382, LOC103321384, LOC103321415, LOC103321421, LOC103321427, LOC103321436, LOC103321454, LOC103321456, LOC103321462, LOC103321469, LOC103321479, LOC103321484, LOC103321485, LOC103321488, LOC103321496, LOC103321503, LOC103321506, LOC103321525, LOC103321526, LOC103321528, LOC103321530, LOC103321545, LOC103321546, LOC103321547, LOC103321559,
LOC103321565, LOC103321580, LOC103321590, LOC103321599, LOC103321602, LOC103321604, LOC103321605, LOC103321608, LOC103321612, LOC103321623, LOC103321624, LOC103321629, LOC103321645, LOC103321647, LOC103321661, LOC103321666, LOC103321680, LOC103321685, LOC103321701, LOC103321705, LOC103321708, LOC103321709, LOC103321722, LOC103321723, LOC103321727,
LOC103321728, LOC103321732, LOC103321755, LOC103321766, LOC103321773, LOC103321779, LOC103321788, LOC103321789, LOC103321840, LOC103321844, LOC103321845, LOC103321855, LOC103321865, LOC103321870, LOC103321871, LOC103321876, LOC103321879, LOC103321881, LOC103321890, LOC103321906, LOC103321916, LOC103321918, LOC103321919, LOC103321930, LOC103321936,
LOC103321943, LOC103321954, LOC103321956, LOC103321963, LOC103321965, LOC103321970, LOC103321978, LOC103321992, LOC103321999, LOC103322000, LOC103322007, LOC103322008, LOC103322009, LOC103322031, LOC103322037, LOC103322039, LOC103322046, LOC103322055, LOC103322064, LOC103322067, LOC103322081, LOC103322089, LOC103322094, LOC103322101, LOC103322119,
LOC103322121, LOC103322136, LOC103322139, LOC103322166, LOC103322169, LOC103322172, LOC103322176, LOC103322179, LOC103322196, LOC103322207, LOC103322208, LOC103322216, LOC103322223, LOC103322232, LOC103322233, LOC103322238, LOC103322239, LOC103322243, LOC103322244, LOC103322246, LOC103322249, LOC103322250, LOC103322251, LOC103322252, LOC103322253,
LOC103322256, LOC103322258, LOC103322259, LOC103322261, LOC103322263, LOC103322265, LOC103322278, LOC103322287, LOC103322289, LOC103322295, LOC103322300, LOC103322302, LOC103322305, LOC103322316, LOC103322317, LOC103322321, LOC103322331, LOC103322344, LOC103322358, LOC103322361, LOC103322363, LOC103322366, LOC103322374, LOC103322378, LOC103322399,
LOC103322402, LOC103322412, LOC103322427, LOC103322439, LOC103322441, LOC103322442, LOC103322464, LOC103322470, LOC103322476, LOC103322480, LOC103322482, LOC103322486, LOC103322499, LOC103322505, LOC103322507, LOC103322518, LOC103322521, LOC103322531, LOC103322534, LOC103322540, LOC103322542, LOC103322543, LOC103322559, LOC103322568, LOC103322569,
LOC103322574, LOC103322602, LOC103322613, LOC103322639, LOC103322641, LOC103322655, LOC103322656, LOC103322657, LOC103322660, LOC103322673, LOC103322686, LOC103322709, LOC103322710, LOC103322712, LOC103322717, LOC103322724, LOC103322739, LOC103322764, LOC103322772, LOC103322773, LOC103322774, LOC103322775, LOC103322787, LOC103322793, LOC103322796,
LOC103322811, LOC103322839, LOC103322841, LOC103322848, LOC103322849, LOC103322851, LOC103322857, LOC103322860, LOC103322863, LOC103322867, LOC103322875, LOC103322876, LOC103322882, LOC103322896, LOC103322903, LOC103322912, LOC103322915, LOC103322918, LOC103322922, LOC103322927, LOC103322932, LOC103322951, LOC103322963, LOC103322974, LOC103322979,
LOC103322980, LOC103322982, LOC103322987, LOC103322988, LOC103322990, LOC103322998, LOC103323000, LOC103323003, LOC103323005, LOC103323021, LOC103323023, LOC103323040, LOC103323043, LOC103323055, LOC103323061, LOC103323067, LOC103323091, LOC103323104, LOC103323106, LOC103323131, LOC103323175, LOC103323182, LOC103323190, LOC103323194, LOC103323200,
LOC103323203, LOC103323212, LOC103323222, LOC103323250, LOC103323256, LOC103323271, LOC103323286, LOC103323288, LOC103323291, LOC103323298, LOC103323299, LOC103323301, LOC103323313, LOC103323317, LOC103323324, LOC103323325, LOC103323328, LOC103323334, LOC103323335, LOC103323348, LOC103323354, LOC103323366, LOC103323369, LOC103323370, LOC103323372,
LOC103323375, LOC103323387, LOC103323400, LOC103323438, LOC103323439, LOC103323459, LOC103323472, LOC103323475, LOC103323476, LOC103323478, LOC103323480, LOC103323482, LOC103323486, LOC103323520, LOC103323533, LOC103323535, LOC103323538, LOC103323542, LOC103323548, LOC103323551, LOC103323561, LOC103323578, LOC103323592, LOC103323594, LOC103323602,
LOC103323604, LOC103323616, LOC103323619, LOC103323643, LOC103323658, LOC103323687, LOC103323689, LOC103323694, LOC103323698, LOC103323737, LOC103323745, LOC103323746, LOC103323780, LOC103323795, LOC103323799, LOC103323800, LOC103323804, LOC103323809, LOC103323815, LOC103323820, LOC103323828, LOC103323899, LOC103323925, LOC103323931, LOC103323935,
LOC103323936, LOC103323945, LOC103323967, LOC103323968, LOC103323983, LOC103323997, LOC103324008, LOC103324010, LOC103324016, LOC103324018, LOC103324023, LOC103324024, LOC103324046, LOC103324054, LOC103324060, LOC103324075, LOC103324077, LOC103324094, LOC103324100, LOC103324103, LOC103324105, LOC103324116, LOC103324131, LOC103324133, LOC103324141,
LOC103324156, LOC103324163, LOC103324174, LOC103324184, LOC103324187, LOC103324188, LOC103324193, LOC103324204, LOC103324219, LOC103324221, LOC103324233, LOC103324239, LOC103324251, LOC103324252, LOC103324258, LOC103324260, LOC103324271, LOC103324272, LOC103324293, LOC103324304, LOC103324307, LOC103324308, LOC103324313, LOC103324316, LOC103324318,
LOC103324319, LOC103324359, LOC103324372, LOC103324375, LOC103324389, LOC103324392, LOC103324402, LOC103324404, LOC103324410, LOC103324412, LOC103324427, LOC103324429, LOC103324440, LOC103324441, LOC103324443, LOC103324446, LOC103324450, LOC103324452, LOC103324456, LOC103324465, LOC103324472, LOC103324477, LOC103324489, LOC103324494, LOC103324500,
LOC103324506, LOC103324507, LOC103324512, LOC103324514, LOC103324515, LOC103324517, LOC103324519, LOC103324521, LOC103324523, LOC103324526, LOC103324530, LOC103324539, LOC103324545, LOC103324546, LOC103324547, LOC103324550, LOC103324553, LOC103324568, LOC103324573, LOC103324601, LOC103324605, LOC103324639, LOC103324640, LOC103324641, LOC103324643,
LOC103324644, LOC103324648, LOC103324659, LOC103324665, LOC103324676, LOC103324679, LOC103324694, LOC103324699, LOC103324701, LOC103324725, LOC103324732, LOC103324761, LOC103324765, LOC103324780, LOC103324787, LOC103324791, LOC103324798, LOC103324800, LOC103324803, LOC103324805, LOC103324808, LOC103324817, LOC103324826, LOC103324828, LOC103324839,
LOC103324851, LOC103324856, LOC103324866, LOC103324878, LOC103324886, LOC103324895, LOC103324899, LOC103324901, LOC103324903, LOC103324904, LOC103324907, LOC103324913, LOC103324915, LOC103324927, LOC103324937, LOC103324958, LOC103324959, LOC103324964, LOC103324965, LOC103324966, LOC103324972, LOC103324984, LOC103324999, LOC103325007, LOC103325019,
LOC103325021, LOC103325024, LOC103325029, LOC103325037, LOC103325040, LOC103325042, LOC103325043, LOC103325048, LOC103325073, LOC103325087, LOC103325096, LOC103325102, LOC103325109, LOC103325111, LOC103325114, LOC103325117, LOC103325119, LOC103325122, LOC103325147, LOC103325148, LOC103325149, LOC103325150, LOC103325153, LOC103325158, LOC103325183,
LOC103325186, LOC103325187, LOC103325190, LOC103325198, LOC103325214, LOC103325224, LOC103325238, LOC103325241, LOC103325251, LOC103325255, LOC103325271, LOC103325281, LOC103325283, LOC103325299, LOC103325311, LOC103325314, LOC103325323, LOC103325334, LOC103325346, LOC103325347, LOC103325355, LOC103325370, LOC103325394, LOC103325397, LOC103325401,
LOC103325403, LOC103325405, LOC103325440, LOC103325442, LOC103325443, LOC103325467, LOC103325474, LOC103325475, LOC103325479, LOC103325481, LOC103325493, LOC103325496, LOC103325500, LOC103325503, LOC103325510, LOC103325519, LOC103325523, LOC103325536, LOC103325539, LOC103325540, LOC103325543, LOC103325552, LOC103325567, LOC103325570, LOC103325583,
LOC103325585, LOC103325587, LOC103325596, LOC103325603, LOC103325604, LOC103325605, LOC103325615, LOC103325628, LOC103325640, LOC103325653, LOC103325696, LOC103325697, LOC103325699, LOC103325703, LOC103325704, LOC103325707, LOC103325714, LOC103325719, LOC103325722, LOC103325725, LOC103325732, LOC103325735, LOC103325752, LOC103325754, LOC103325774,
LOC103325777, LOC103325797, LOC103325811, LOC103325814, LOC103325831, LOC103325835, LOC103325838, LOC103325842, LOC103325852, LOC103325861, LOC103325874, LOC103325880, LOC103325899, LOC103325903, LOC103325905, LOC103325907, LOC103325912, LOC103325926, LOC103325930, LOC103325940, LOC103325948, LOC103325961, LOC103325964, LOC103325970, LOC103325977,
LOC103325978, LOC103325987, LOC103325989, LOC103326006, LOC103326010, LOC103326014, LOC103326020, LOC103326035, LOC103326038, LOC103326052, LOC103326064, LOC103326085, LOC103326086, LOC103326087, LOC103326094, LOC103326095, LOC103326102, LOC103326107, LOC103326112, LOC103326114, LOC103326116, LOC103326125, LOC103326134, LOC103326137, LOC103326143,
LOC103326153, LOC103326157, LOC103326173, LOC103326190, LOC103326191, LOC103326194, LOC103326197, LOC103326198, LOC103326215, LOC103326223, LOC103326230, LOC103326231, LOC103326234, LOC103326236, LOC103326237, LOC103326239, LOC103326245, LOC103326246, LOC103326250, LOC103326253, LOC103326265, LOC103326278, LOC103326279, LOC103326289, LOC103326293,
LOC103326300, LOC103326301, LOC103326305, LOC103326315, LOC103326321, LOC103326325, LOC103326328, LOC103326329, LOC103326332, LOC103326336, LOC103326344, LOC103326356, LOC103326358, LOC103326360, LOC103326372, LOC103326412, LOC103326421, LOC103326430, LOC103326433, LOC103326438, LOC103326445, LOC103326448, LOC103326455, LOC103326456, LOC103326460,
LOC103326463, LOC103326468, LOC103326473, LOC103326477, LOC103326478, LOC103326499, LOC103326501, LOC103326509, LOC103326511, LOC103326512, LOC103326516, LOC103326522, LOC103326530, LOC103326537, LOC103326539, LOC103326544, LOC103326554, LOC103326555, LOC103326566, LOC103326569, LOC103326570, LOC103326571, LOC103326572, LOC103326578, LOC103326594,
LOC103326597, LOC103326608, LOC103326610, LOC103326615, LOC103326647, LOC103326664, LOC103326666, LOC103326674, LOC103326679, LOC103326685, LOC103326695, LOC103326700, LOC103326704, LOC103326725, LOC103326726, LOC103326730, LOC103326745, LOC103326747, LOC103326748, LOC103326751, LOC103326752, LOC103326753, LOC103326771, LOC103326782, LOC103326791,
LOC103326792, LOC103326799, LOC103326804, LOC103326809, LOC103326817, LOC103326818, LOC103326832, LOC103326835, LOC103326836, LOC103326838, LOC103326852, LOC103326875, LOC103326895, LOC103326897, LOC103326901, LOC103326904, LOC103326905, LOC103326906, LOC103326925, LOC103326930, LOC103326934, LOC103326935, LOC103326958, LOC103326959, LOC103326966,
LOC103326973, LOC103326987, LOC103326994, LOC103326995, LOC103327023, LOC103327032, LOC103327040, LOC103327050, LOC103327052, LOC103327081, LOC103327085, LOC103327096, LOC103327110, LOC103327112, LOC103327124, LOC103327129, LOC103327132, LOC103327142, LOC103327146, LOC103327147, LOC103327175, LOC103327181, LOC103327190, LOC103327197, LOC103327249,
LOC103327250, LOC103327251, LOC103327266, LOC103327269, LOC103327272, LOC103327276, LOC103327281, LOC103327289, LOC103327291, LOC103327313, LOC103327315, LOC103327316, LOC103327333, LOC103327341, LOC103327348, LOC103327349, LOC103327358, LOC103327368, LOC103327369, LOC103327372, LOC103327388, LOC103327396, LOC103327406, LOC103327416, LOC103327422,
LOC103327450, LOC103327457, LOC103327464, LOC103327499, LOC103327510, LOC103327514, LOC103327523, LOC103327536, LOC103327538, LOC103327540, LOC103327546, LOC103327551, LOC103327554, LOC103327555, LOC103327557, LOC103327560, LOC103327591, LOC103327602, LOC103327604, LOC103327612, LOC103327617, LOC103327623, LOC103327628, LOC103327629, LOC103327631,
LOC103327632, LOC103327634, LOC103327639, LOC103327648, LOC103327654, LOC103327655, LOC103327660, LOC103327663, LOC103327666, LOC103327667, LOC103327672, LOC103327683, LOC103327702, LOC103327716, LOC103327721, LOC103327724, LOC103327727, LOC103327728, LOC103327733, LOC103327750, LOC103327757, LOC103327781, LOC103327792, LOC103327798, LOC103327801,
LOC103327808, LOC103327809, LOC103327835, LOC103327836, LOC103327838, LOC103327845, LOC103327849, LOC103327851, LOC103327857, LOC103327862, LOC103327875, LOC103327887, LOC103327888, LOC103327891, LOC103327896, LOC103327900, LOC103327933, LOC103327938, LOC103327944, LOC103327946, LOC103327954, LOC103327964, LOC103327974, LOC103327979, LOC103327980,
LOC103327991, LOC103328009, LOC103328021, LOC103328024, LOC103328026, LOC103328027, LOC103328028, LOC103328044, LOC103328046, LOC103328050, LOC103328051, LOC103328069, LOC103328079, LOC103328083, LOC103328091, LOC103328092, LOC103328093, LOC103328106, LOC103328125, LOC103328132, LOC103328140, LOC103328143, LOC103328152, LOC103328153, LOC103328156,
LOC103328186, LOC103328198, LOC103328201, LOC103328203, LOC103328216, LOC103328218, LOC103328220, LOC103328224, LOC103328228, LOC103328230, LOC103328231, LOC103328234, LOC103328242, LOC103328244, LOC103328265, LOC103328267, LOC103328274, LOC103328290, LOC103328295, LOC103328299, LOC103328323, LOC103328324, LOC103328339, LOC103328346, LOC103328358,
LOC103328361, LOC103328370, LOC103328373, LOC103328386, LOC103328388, LOC103328398, LOC103328407, LOC103328408, LOC103328423, LOC103328458, LOC103328460, LOC103328481, LOC103328490, LOC103328491, LOC103328496, LOC103328514, LOC103328524, LOC103328533, LOC103328541, LOC103328544, LOC103328547, LOC103328560, LOC103328562, LOC103328571, LOC103328572,
LOC103328578, LOC103328591, LOC103328596, LOC103328598, LOC103328601, LOC103328603, LOC103328608, LOC103328609, LOC103328615, LOC103328617, LOC103328621, LOC103328626, LOC103328630, LOC103328634, LOC103328657, LOC103328661, LOC103328666, LOC103328686, LOC103328697, LOC103328704, LOC103328709, LOC103328717, LOC103328724, LOC103328736, LOC103328737,
LOC103328740, LOC103328744, LOC103328751, LOC103328767, LOC103328775, LOC103328780, LOC103328782, LOC103328784, LOC103328788, LOC103328794, LOC103328803, LOC103328804, LOC103328812, LOC103328816, LOC103328826, LOC103328844, LOC103328862, LOC103328867, LOC103328874, LOC103328880, LOC103328893, LOC103328895, LOC103328923, LOC103328940, LOC103328952,
LOC103328958, LOC103328963, LOC103328974, LOC103328977, LOC103328979, LOC103328983, LOC103328994, LOC103328998, LOC103329013, LOC103329023, LOC103329025, LOC103329050, LOC103329065, LOC103329072, LOC103329073, LOC103329081, LOC103329098, LOC103329100, LOC103329114, LOC103329147, LOC103329151, LOC103329154, LOC103329158, LOC103329172, LOC103329176,
LOC103329185, LOC103329188, LOC103329193, LOC103329195, LOC103329208, LOC103329214, LOC103329224, LOC103329228, LOC103329231, LOC103329232, LOC103329234, LOC103329242, LOC103329261, LOC103329275, LOC103329298, LOC103329306, LOC103329307, LOC103329333, LOC103329338, LOC103329339, LOC103329340, LOC103329341, LOC103329361, LOC103329368, LOC103329386,
LOC103329403, LOC103329417, LOC103329421, LOC103329423, LOC103329432, LOC103329433, LOC103329441, LOC103329450, LOC103329451, LOC103329456, LOC103329461, LOC103329466, LOC103329468, LOC103329470, LOC103329475, LOC103329477, LOC103329479, LOC103329482, LOC103329493, LOC103329509, LOC103329522, LOC103329530, LOC103329535, LOC103329545, LOC103329552,
LOC103329570, LOC103329580, LOC103329588, LOC103329613, LOC103329620, LOC103329622, LOC103329639, LOC103329641, LOC103329646, LOC103329650, LOC103329657, LOC103329660, LOC103329668, LOC103329671, LOC103329676, LOC103329694, LOC103329707, LOC103329715, LOC103329716, LOC103329718, LOC103329723, LOC103329727, LOC103329729, LOC103329736, LOC103329737,
LOC103329744, LOC103329751, LOC103329752, LOC103329759, LOC103329779, LOC103329782, LOC103329785, LOC103329788, LOC103329791, LOC103329795, LOC103329810, LOC103329812, LOC103329823, LOC103329831, LOC103329838, LOC103329849, LOC103329853, LOC103329863, LOC103329870, LOC103329872, LOC103329878, LOC103329895, LOC103329900, LOC103329903, LOC103329911,
LOC103329912, LOC103329915, LOC103329920, LOC103329926, LOC103329929, LOC103329930, LOC103329947, LOC103329977, LOC103329987, LOC103329994, LOC103329999, LOC103330006, LOC103330015, LOC103330027, LOC103330029, LOC103330031, LOC103330032, LOC103330040, LOC103330046, LOC103330047, LOC103330048, LOC103330056, LOC103330063, LOC103330064, LOC103330096,
LOC103330099, LOC103330108, LOC103330112, LOC103330122, LOC103330148, LOC103330150, LOC103330153, LOC103330162, LOC103330187, LOC103330191, LOC103330193, LOC103330199, LOC103330206, LOC103330221, LOC103330222, LOC103330227, LOC103330228, LOC103330232, LOC103330234, LOC103330240, LOC103330241, LOC103330244, LOC103330259, LOC103330264, LOC103330274,
LOC103330279, LOC103330290, LOC103330328, LOC103330342, LOC103330343, LOC103330344, LOC103330352, LOC103330359, LOC103330363, LOC103330365, LOC103330366, LOC103330382, LOC103330384, LOC103330386, LOC103330398, LOC103330415, LOC103330422, LOC103330429, LOC103330431, LOC103330432, LOC103330480, LOC103330487, LOC103330492, LOC103330497, LOC103330502,
LOC103330504, LOC103330505, LOC103330506, LOC103330513, LOC103330534, LOC103330541, LOC103330544, LOC103330550, LOC103330552, LOC103330562, LOC103330569, LOC103330577, LOC103330584, LOC103330592, LOC103330593, LOC103330596, LOC103330613, LOC103330650, LOC103330653, LOC103330662, LOC103330665, LOC103330666, LOC103330669, LOC103330673, LOC103330683,
LOC103330694, LOC103330696, LOC103330702, LOC103330722, LOC103330723, LOC103330729, LOC103330738, LOC103330739, LOC103330742, LOC103330750, LOC103330751, LOC103330758, LOC103330759, LOC103330772, LOC103330773, LOC103330774, LOC103330800, LOC103330805, LOC103330809, LOC103330811, LOC103330828, LOC103330842, LOC103330845, LOC103330847, LOC103330852,
LOC103330857, LOC103330875, LOC103330892, LOC103330895, LOC103330896, LOC103330900, LOC103330901, LOC103330904, LOC103330930, LOC103330933, LOC103330935, LOC103330936, LOC103330937, LOC103330939, LOC103330945, LOC103330952, LOC103330965, LOC103330966, LOC103330971, LOC103330988, LOC103331023, LOC103331030, LOC103331036, LOC103331037, LOC103331049,
LOC103331065, LOC103331067, LOC103331078, LOC103331088, LOC103331113, LOC103331117, LOC103331126, LOC103331162, LOC103331178, LOC103331179, LOC103331195, LOC103331212, LOC103331218, LOC103331223, LOC103331235, LOC103331236, LOC103331237, LOC103331241, LOC103331244, LOC103331275, LOC103331276, LOC103331280, LOC103331283, LOC103331294, LOC103331296,
LOC103331299, LOC103331310, LOC103331314, LOC103331316, LOC103331333, LOC103331334, LOC103331335, LOC103331339, LOC103331340, LOC103331350, LOC103331369, LOC103331379, LOC103331381, LOC103331383, LOC103331387, LOC103331403, LOC103331405, LOC103331409, LOC103331414, LOC103331419, LOC103331421, LOC103331425, LOC103331430, LOC103331434, LOC103331441,
LOC103331453, LOC103331456, LOC103331470, LOC103331485, LOC103331490, LOC103331502, LOC103331503, LOC103331505, LOC103331514, LOC103331516, LOC103331522, LOC103331532, LOC103331534, LOC103331536, LOC103331539, LOC103331544, LOC103331569, LOC103331584, LOC103331585, LOC103331594, LOC103331610, LOC103331623, LOC103331627, LOC103331629, LOC103331641,
LOC103331650, LOC103331658, LOC103331690, LOC103331697, LOC103331703, LOC103331748, LOC103331750, LOC103331756, LOC103331770, LOC103331773, LOC103331777, LOC103331780, LOC103331783, LOC103331788, LOC103331795, LOC103331798, LOC103331799, LOC103331803, LOC103331804, LOC103331809, LOC103331812, LOC103331818, LOC103331836, LOC103331844, LOC103331847,
LOC103331849, LOC103331851, LOC103331858, LOC103331859, LOC103331865, LOC103331878, LOC103331900, LOC103331911, LOC103331929, LOC103331936, LOC103331938, LOC103331940, LOC103331950, LOC103331951, LOC103331957, LOC103331961, LOC103331962, LOC103331980, LOC103331993, LOC103332014, LOC103332018, LOC103332029, LOC103332031, LOC103332041, LOC103332046,
LOC103332059, LOC103332061, LOC103332066, LOC103332071, LOC103332073, LOC103332077, LOC103332085, LOC103332086, LOC103332099, LOC103332100, LOC103332101, LOC103332129, LOC103332141, LOC103332145, LOC103332151, LOC103332152, LOC103332158, LOC103332160, LOC103332161, LOC103332162, LOC103332166, LOC103332171, LOC103332173, LOC103332174, LOC103332175
